# Smco3
Organism: Mus musculus (translated from human by orthology)
Evidence: text mining, prediction, high-throughput screens or automatic expansion of pathway diagrams; not curated as such by hand
Identifier: Q8BQM7
Protein name: Single-pass membrane and coiled-coil domain-containing protein 3

Text-mined or predicted regulation:
- Transcription factors without a cited paper, each regulates transcription of Smco3: Ctcf [PAZAR, DoRothEA confidence D]